Gut microbiome atlas model msp_0992: Chloroalkane and chloroalkene degradation
Organism: unclassified Methanomassiliicoccaceae (metagenomic species pangenome msp_0992)
4 reactions.
The model file names no subsystems; reactions are grouped by the subsystem or pathway that their identifiers have in BiGG, VMH, KEGG or MetaCyc, so a group may be only a fragment of its pathway.

1. rxn03552, EC 1.2.1.3
   H2O + 3-Chloroallyl aldehyde => 3 H+ + trans-3-Chloroacrylic acid  (cytosol)

2. Chloroacetaldehyde:NAD+ oxidoreductase (rxn03598), EC 1.2.1.3
   H2O + NAD + 2-Chloroethanal => NADH + 2 H+ + Chloroacetic acid  (cytosol)

3. rxn06890, EC 1.2.1.3
   H2O + cis-3-Chloroallyl aldehyde => 3 H+ + cis-3-Chloroacrylic acid  (cytosol)

4. rxn06926, EC 1.18.6.1
   H2O + ATP + H+ + Ethyne + Reducedferredoxin <=> ADP + Phosphate + Ethylene + Oxidizedferredoxin  (cytosol)